One subsystem of Gut microbiome atlas model msp_0588, a genome-scale metabolic model of unclassified Ruminococcaceae (metagenomic species pangenome msp_0588): 7 reactions.
The model file names no subsystems; reactions are grouped by the subsystem or pathway that their identifiers have in BiGG, VMH, KEGG or MetaCyc, so a group may be only a fragment of its pathway.

1. D-Glucitol:NAD+ 2-oxidoreductase, EC 1.1.1.14, 1.1.1.15
   NAD + Sorbitol <-> NADH + H+ + D-Fructose  (cytosol)

2. D-Mannose 6-phosphate 1,6-phosphomutase, EC 5.4.2.8
   D-mannose-6-phosphate <-> D-Mannose1-phosphate  (cytosol)

3. L-Fuculose-1-phosphate lactaldehyde-lyase, EC 4.1.2.17
   L-Fuculose1-phosphate <-> Glycerone-phosphate + L-Lactaldehyde  (cytosol)

4. L-Rhamnose ketol-isomerase, EC 5.3.1.14
   L-Rhamnose <-> L-Rhamnulose  (cytosol)

5. ATP:L-rhamnulose 1-phosphotransferase, EC 2.7.1.5
   ATP + L-Rhamnulose <-> ADP + L-Rhamnulose 1-phosphate  (cytosol)

6. D-Fructose 1-phosphate D-glyceraldehyde-3-phosphate-lyase, EC 4.1.2.13
   D-fructose-1-phosphate -> Glycerone-phosphate + D-Glyceraldehyde  (cytosol)

7. L-Fucose ketol-isomerase, EC 5.3.1.25
   L-Fucose <-> L-Fuculose  (cytosol)

Subsystem: Fructose and mannose metabolism